# Lysosome - Thermotoga petrophila RKU-10
KEGG pathway tnp04142
Organism: Thermotoga petrophila RKU-10 (Prokaryotes > Bacteria > Thermotogota > Thermotoga)
Genes are placed on KEGG's reference pathway by orthology. The organism may not use every step.
Class: Cellular Processes > Transport and catabolism

[Genes]
* Tnap_1703: Beta-glucuronidase [K01195; EC 3.2.1.31]
* Tnap_1182: Beta-mannosidase [K01192; EC 3.2.1.25]
